A KEGG organism pathway
Organism: Actinomarinicola tropica (Prokaryotes > Bacteria > Actinomycetota > Actinomarinicola)
Projected from a reference pathway through KEGG orthologs, so not all of it need apply to this organism.

## Reactions
- UDP-glucose => UDP-glucuronate. UDP-glucose + H2O + 2 NAD+ <=> UDP-glucuronate + 2 NADH + 2 H+ (R00286, EC 1.1.1.22). Catalysed by UDPglucose 6-dehydrogenase: GH723_12365.
- D-Glucuronolactone <=> D-Glucarate. D-Glucuronolactone + NAD+ + 2 H2O <=> D-Glucarate + NADH + H+ (R02957, EC 1.2.1.3). Catalysed by aldehyde dehydrogenase (NAD+): GH723_01790, GH723_13645, GH723_15090.
- 2,5-Dioxopentanoate <=> 2-Oxoglutarate. 2,5-Dioxopentanoate + NADP+ + H2O <=> 2-Oxoglutarate + NADPH + H+ (R00264, EC 1.2.1.3). Catalysed by aldehyde dehydrogenase (NAD+): GH723_01790, GH723_13645, GH723_15090.

The pathway described above: Ascorbate and aldarate metabolism - Actinomarinicola tropica
KEGG pathway atq00053
Class: Metabolism > Carbohydrate metabolism
